Pathway: Acarbose and validamycin biosynthesis - Mycolicibacterium vanbaalenii
KEGG pathway mva00525
Organism: Mycolicibacterium vanbaalenii (Prokaryotes > Bacteria > Actinomycetota > Mycolicibacterium)
Projected from a reference pathway through KEGG orthologs, so not all of it need apply to this organism.
Class: Metabolism > Biosynthesis of other secondary metabolites

Reactions:
* D-Glucose 1-phosphate => dTDP-glucose. dTTP + D-Glucose 1-phosphate <=> Diphosphate + dTDP-glucose (R02328, EC 2.7.7.24). Catalysed by glucose-1-phosphate thymidylyltransferase: Mvan_0603.
* dTDP-glucose => dTDP-4-oxo-6-deoxy-D-glucose. dTDP-glucose <=> dTDP-4-oxo-6-deoxy-D-glucose + H2O (R06513, EC 4.2.1.46). Catalysed by dTDP-glucose 4,6-dehydratase: Mvan_1365.

Compounds on the reference map, across all species:
D-Glucose 1-phosphate; dTDP-glucose; dTDP-4-amino-4,6-dideoxy-D-glucose; Acarbose; dTDP-4-oxo-6-deoxy-D-glucose; Validamycin A; 2-epi-5-epi-Valiolone; 2-epi-5-epi-Valiolone 7-phosphate; 5-epi-Valiolone 7-phosphate; 5-epi-Valiolone; 2-Keto-5-epi-valiolone; Valienone; Valienone 7-phosphate; Salbostatin; Cetoniacytone A; Validoxylamine A; alpha-D-Sedoheptulopyranose 7-phosphate; Acarbose 7IV-phosphate; 5-epi-Valiolol 7-phosphate; 1-epi-Valienol 7-phosphate; 1,7-Diphospho-1-epi-valienol; NDP-1-epi-valienol 7-phosphate; dTDP-acarviose-7-phosphate; 1-epi-Valienol 1-phosphate; NDP-1-epi-valienol; Salbostatin 6'-phosphate; Validamine 7-phosphate; Validone 7-phosphate; Validoxylamine A 7'-phosphate; 2-Amino-5-epi-valiolone; 2-Aminovalienone; Cetoniacytone B; Validamycin B; Valienol 1-phosphate; GDP-valienol; Valienol 7-phosphate

Related pathways:
* Pentose phosphate pathway; Amino sugar and nucleotide sugar metabolism
